Phosphatidylglycerol biosynthesis in Sulfurisoma sediminicola

Class: Phospholipid metabolism. Proteins placed by automatic annotation (unreviewed entries).

Sub-pathway: phosphatidylglycerol from CDP-diacylglycerol
Step 2 of 2: phosphatidylglycerophosphatase (EC 3.1.3.27). Genes: DFR35_0650 (A0A497XLF5)
  a 1,2-diacyl-sn-glycero-3-phospho-(1'-sn-glycero-3'-phosphate) + H2O = a 1,2-diacyl-sn-glycero-3-phospho-(1'-sn-glycerol) + phosphate [RHEA:33751]
